# Thiamine metabolism - Halorubrum trapanicum MBLA0071
KEGG pathway htp00730
Organism: Halorubrum trapanicum MBLA0071
The steps and any description are KEGG's general ones. This genome's genes are matched to them by orthology.
Only part of this genome's gene assignments is listed here.
Class: Metabolism > Metabolism of cofactors and vitamins

Reactions
  Thiamin monophosphate => Thiamin diphosphate. ATP + Thiamin monophosphate <=> ADP + Thiamin diphosphate (R00617, EC 2.7.4.16). Catalysed by thiamine-monophosphate kinase: thiL (ACOZ36_07810).
